Organism: Thermosinus thermophiluss DSM 23256. Proteins placed by automatic annotation (unreviewed entries).

Sub-pathway: L-histidine from 5-phospho-alpha-D-ribose 1-diphosphate
Step 1 of 9: ATP phosphoribosyltransferase (EC 2.4.2.17). Genes: hisG (SAMN05660235_01284, A0A1G7KE73)
  1-(5-phospho-beta-D-ribosyl)-ATP + diphosphate = 5-phospho-alpha-D-ribose 1-diphosphate + ATP [RHEA:18473]
Step 3 of 9: phosphoribosyl-AMP cyclohydrolase (EC 3.5.4.19); phosphoribosyl-ATP diphosphatase (EC 3.6.1.31). Genes: hisI (SAMN05660235_01291, A0A1G7KEK4)
  1-(5-phospho-beta-D-ribosyl)-5'-AMP + H2O = 1-(5-phospho-beta-D-ribosyl)-5-[(5-phospho-beta-D-ribosylamino)methylideneamino]imidazole-4-carboxamide [RHEA:20049]
  1-(5-phospho-beta-D-ribosyl)-ATP + H2O = 1-(5-phospho-beta-D-ribosyl)-5'-AMP + diphosphate + H(+) [RHEA:22828]
Step 4 of 9: 1-(5-phosphoribosyl)-5-[(5-phosphoribosylamino)methylideneamino]imidazole-4-carboxamide isomerase (EC 5.3.1.16). Genes: hisA (SAMN05660235_01289, A0A1G7KF08)
  1-(5-phospho-beta-D-ribosyl)-5-[(5-phospho-beta-D-ribosylamino)methylideneamino]imidazole-4-carboxamide = 5-[(5-phospho-1-deoxy-D-ribulos-1-ylimino)methylamino]-1-(5-phospho-beta-D-ribosyl)imidazole-4-carboxamide [RHEA:15469]
Step 5 of 9: imidazole glycerol-phosphate synthase (EC 4.3.2.10). Genes: hisF (SAMN05660235_01290, A0A1G7KEN6)
  5-[(5-phospho-1-deoxy-D-ribulos-1-ylimino)methylamino]-1-(5-phospho-beta-D-ribosyl)imidazole-4-carboxamide + L-glutamine = D-erythro-1-(imidazol-4-yl)glycerol 3-phosphate + 5-amino-1-(5-phospho-beta-D-ribosyl)imidazole-4-carboxamide + L-glutamate + H(+) [RHEA:24793]
Step 5 of 9: imidazole glycerol-phosphate synthase (EC 4.3.2.10); glutaminase (EC 3.5.1.2). Genes: hisH (SAMN05660235_01288, A0A1G7KEJ1)
  5-[(5-phospho-1-deoxy-D-ribulos-1-ylimino)methylamino]-1-(5-phospho-beta-D-ribosyl)imidazole-4-carboxamide + L-glutamine = D-erythro-1-(imidazol-4-yl)glycerol 3-phosphate + 5-amino-1-(5-phospho-beta-D-ribosyl)imidazole-4-carboxamide + L-glutamate + H(+) [RHEA:24793]
  L-glutamine + H2O = L-glutamate + NH4(+) [RHEA:15889]
Step 6 of 9: imidazoleglycerol-phosphate dehydratase (EC 4.2.1.19). Genes: hisB (SAMN05660235_01287, A0A1G7KE45)
  D-erythro-1-(imidazol-4-yl)glycerol 3-phosphate = 3-(imidazol-4-yl)-2-oxopropyl phosphate + H2O [RHEA:11040]
Step 7 of 9: histidinol-phosphate transaminase (EC 2.6.1.9). Genes: hisC (SAMN05660235_01286, A0A1G7KEJ3), hisC (SAMN05660235_02227, A0A1G7MM18)
  L-histidinol phosphate + 2-oxoglutarate = 3-(imidazol-4-yl)-2-oxopropyl phosphate + L-glutamate [RHEA:23744]
Step 8 of 9: histidinol-phosphatase (EC 3.1.3.15). Genes: SAMN05660235_01117 (A0A1G7JYQ9)
  L-histidinol phosphate + H2O = L-histidinol + phosphate [RHEA:14465]
Step 9 of 9: histidinol dehydrogenase (EC 1.1.1.23). Genes: hisD (SAMN05660235_01285, A0A1G7KEA7)
  L-histidinol + 2 NAD(+) + H2O = L-histidine + 2 NADH + 3 H(+) [RHEA:20641]

Not placed at a step:
Other members. Genes: hisZ (SAMN05660235_01281, A0A1G7KF03)

Pathway: L-histidine biosynthesis (amino-acid biosynthesis) in Thermosinus thermophiluss DSM 23256.
